Type IVB secretion/DNA transfer system in Brucepastera parasyntrophica RmG11

Genome GCF_022376835.1 (Spirochaetota); 1 of 7 orthologous groups present.

- DotG, Type IVB secretion/DNA transfer system protein DotG/IcmE, contains pentapeptide repeats (COG1357): K7I13_RS14070 (WP_255946673.1, 216 aa), K7I13_RS14145 (WP_255946693.1, 175 aa)
Not found in this genome: DotC (COG6034), DotD (COG6035), DotE (COG6036), DotF (COG6037), DotH (COG6038), DotN (COG6039)
